phaeogem Schizocladia ischiensis: L-citrulline biosynthesis
Organism: Schizocladia ischiensis
8 reactions and 11 genes.

reaction | equation | compartment | EC | gene rule | PMID
ARGINASE-RXN: L-Arginine amidinohydrolase | H2O + L-arginine <-> urea + L-ornithine | cytosol | - | (S_ischiensis_contig67_17571_1) or (S_ischiensis_contig59_16069_1) or (S_ischiensis_contig67_17572_1) or (S_ischiensis_contig67_17572_1 and S_ischiensis_contig67_17571_1) | -
ORNCARBAMTRANSFER-RXN: Carbamoyl-phosphate:L-ornithine carbamoyltransferase | L-ornithine + carbamoyl phosphate <-> H+ + L-citrulline + phosphate | cytosol | - | (S_ischiensis_contig29_8876_1) or (S_ischiensis_contig54_15302_1) | -
ORNITHINE-GLU-AMINOTRANSFERASE-RXN: Ornithine--oxo-glutarate aminotransferase | L-ornithine + 2-oxoglutarate <-> L-glutamate + L-glutamate-5-semialdehyde | cytosol | - | S_ischiensis_contig22_6813_1 and S_ischiensis_contig8_19564_1 | -
GLUTKIN-RXN: ATP:L-glutamate 5-phosphotransferase | L-glutamate + ATP -> γ-L-glutamyl 5-phosphate + ADP | cytosol | - | S_ischiensis_contig5_14299_1 | -
GLUTSEMIALDEHYDROG-RXN: L-Glutamate-5-semialdehyde:NADP+ 5-oxidoreductase (phosphorylationg) | γ-L-glutamyl 5-phosphate + NADPH + H+ -> L-glutamate-5-semialdehyde + phosphate + NADP+ | cytosol | - | S_ischiensis_contig5_14299_1 | -
SPONTPRO-RXN: L-glutamate 5-semialdehyde dehydratase (spontaneous) | H+ + H2O + (S)-1-pyrroline-5-carboxylate <-> L-glutamate-5-semialdehyde | cytosol | - | - | -
GLUTAMIN-RXN: L-Glutamine amidohydrolase | L-glutamine + H2O -> L-glutamate + ammonia + H+ | cytosol | - | (S_ischiensis_contig60_16891_1) or (S_ischiensis_contig55_15443_1) | -
RXN-14903 | an electron-transfer quinone + L-proline -> an electron-transfer quinol + H+ + (S)-1-pyrroline-5-carboxylate | cytosol | - | S_ischiensis_contig55_15483_1 | -